Organism: Pseudolabrys taiwanensis. Proteins placed by automatic annotation (unreviewed entries).

Sub-pathway: sn-glycerol 3-phosphate from glycerol
Step 1 of 1: glycerol kinase (EC 2.7.1.30). Genes: glpK (DW352_13690, A0A345ZX21)
  glycerol + ATP = sn-glycerol 3-phosphate + ADP + H(+) [RHEA:21644]

Pathway: glycerol degradation via glycerol kinase pathway (polyol metabolism) in Pseudolabrys taiwanensis.
